Organism: Fusobacterium ulcerans 12-1B. Proteins placed by automatic annotation (unreviewed entries).

Sub-pathway: AMP from ADP
Step 1 of 1: adenylate kinase (EC 2.7.4.3). Genes: adk (HMPREF0402_03604, H1PYW1)
  AMP + ATP = 2 ADP [RHEA:12973]

Sub-pathway: AMP from adenine
Step 1 of 1: adenine phosphoribosyltransferase (EC 2.4.2.7). Genes: apt (HMPREF0402_00346, H1PPK3)
  AMP + diphosphate = 5-phospho-alpha-D-ribose 1-diphosphate + adenine [RHEA:16609]

Pathway: AMP biosynthesis via salvage pathway (purine metabolism) in Fusobacterium ulcerans 12-1B.
